One subsystem of AGORA2 Delftia acidovorans CCUG 15835, a genome-scale metabolic model of Delftia acidovorans CCUG 15835, version 2.01: 160 reactions and 99 genes (part 1 of 2).

- proton + Nicotinamide adenine dinucleotide - reduced + trans-Dec-2-enoyl-[acyl-carrier protein] => Decanoyl-ACP (n-C10:0ACP) + Nicotinamide adenine dinucleotide in the cytosol. enoyl-[acyl-carrier-protein] reductase (NADH) (n-C10:0) (EC 1.3.1.9), encoded by HMPREF9702_RS12200 or HMPREF9702_RS25645.
- Decanoyl-ACP (n-C10:0ACP) + proton + Malonyl-[acyl-carrier protein] => 3-Oxododecanoyl-[acyl-carrier protein] + acyl carrier protein + Carbon dioxide in the cytosol. 3-oxoacyl-[acyl-carrier-protein] synthase (n-C12:0) (EC 2.3.1.41), encoded by ((HMPREF9702_RS17825 or HMPREF9702_RS02570) and (HMPREF9702_RS29360 or HMPREF9702_RS29365 or HMPREF9702_RS02590)) or HMPREF9702_RS19680.
- 3-Oxododecanoyl-[acyl-carrier protein] + proton + Nicotinamide adenine dinucleotide phosphate - reduced <=> (R)-3-Hydroxydodecanoyl-[acyl-carrier protein] + Nicotinamide adenine dinucleotide phosphate in the cytosol. 3-oxoacyl-[acyl-carrier-protein] reductase (n-C12:0) (EC 1.1.1.100), encoded by (HMPREF9702_RS26665 or HMPREF9702_RS21335 or HMPREF9702_RS02580 or HMPREF9702_RS26780 or HMPREF9702_RS26630 or HMPREF9702_RS23550 or HMPREF9702_RS10705 or HMPREF9702_RS21325 or HMPREF9702_RS26820 or HMPREF9702_RS12045 or HMPREF9702_RS27480 or HMPREF9702_RS22985 or HMPREF9702_RS01875 or HMPREF9702_RS06290 or HMPREF9702_RS13115 or HMPREF9702_RS29035) or WP_016451176.1.
- acyl carrier protein + Carbon dioxide + Water + Myristoyl-ACP (n-C14:0ACP) + 2 Nicotinamide adenine dinucleotide phosphate => Dodecanoyl-ACP (n-C12:0ACP) + 3 proton + Malonyl-[acyl-carrier protein] + 2 Nicotinamide adenine dinucleotide phosphate - reduced in the cytosol. Fatty-acyl-ACP synthase (n-C14:0ACP), reversed, no gene assigned.
- Dodecanoyl-ACP (n-C12:0ACP) + proton + Malonyl-[acyl-carrier protein] => 3-Oxotetradecanoyl-[acyl-carrier protein] + acyl carrier protein + Carbon dioxide in the cytosol. 3-oxoacyl-[acyl-carrier-protein] synthase (n-C14:0) (EC 2.3.1.41), encoded by ((HMPREF9702_RS02590 or HMPREF9702_RS29365 or HMPREF9702_RS29360) and (HMPREF9702_RS17825 or HMPREF9702_RS02570)) or HMPREF9702_RS19680.
- 3-Oxotetradecanoyl-[acyl-carrier protein] + proton + Nicotinamide adenine dinucleotide phosphate - reduced <=> (R)-3-Hydroxytetradecanoyl-[acyl-carrier protein] + Nicotinamide adenine dinucleotide phosphate in the cytosol. 3-oxoacyl-[acyl-carrier-protein] reductase (n-C14:0) (EC 1.1.1.100), encoded by (HMPREF9702_RS01875 or HMPREF9702_RS13115 or HMPREF9702_RS22985 or HMPREF9702_RS06290 or HMPREF9702_RS29035 or HMPREF9702_RS27480 or HMPREF9702_RS12045 or HMPREF9702_RS23550 or HMPREF9702_RS26630 or HMPREF9702_RS10705 or HMPREF9702_RS21325 or HMPREF9702_RS26820 or HMPREF9702_RS26780 or HMPREF9702_RS02580 or HMPREF9702_RS26665 or HMPREF9702_RS21335) or WP_016451176.1.
- proton + Malonyl-[acyl-carrier protein] + Octanoyl-ACP (n-C8:0ACP) => 3-Oxodecanoyl-[acyl-carrier protein] + acyl carrier protein + Carbon dioxide in the cytosol. 3-oxoacyl-[acyl-carrier-protein] synthase (n-C10:0) (EC 2.3.1.41), encoded by ((HMPREF9702_RS29360 or HMPREF9702_RS29365 or HMPREF9702_RS02590) and (HMPREF9702_RS17825 or HMPREF9702_RS02570)) or HMPREF9702_RS19680.
- 3-Oxodecanoyl-[acyl-carrier protein] + proton + Nicotinamide adenine dinucleotide phosphate - reduced <=> (R)-3-Hydroxydecanoyl-[acyl-carrier protein] + Nicotinamide adenine dinucleotide phosphate in the cytosol. 3-oxoacyl-[acyl-carrier-protein] reductase (n-C10:0) (EC 1.1.1.100), encoded by (HMPREF9702_RS23550 or HMPREF9702_RS26630 or HMPREF9702_RS10705 or HMPREF9702_RS21325 or HMPREF9702_RS26820 or HMPREF9702_RS26780 or HMPREF9702_RS02580 or HMPREF9702_RS26665 or HMPREF9702_RS21335 or HMPREF9702_RS06290 or HMPREF9702_RS22985 or HMPREF9702_RS01875 or HMPREF9702_RS13115 or HMPREF9702_RS29035 or HMPREF9702_RS27480 or HMPREF9702_RS12045) or WP_016451176.1.
- 10-methyl-undecanoyl-ACP + proton + Malonyl-[acyl-carrier protein] => 12-methyl-3-oxo-tridecanoyl-ACP + acyl carrier protein + Carbon dioxide in the cytosol. 10-methyl-undecanoyl-ACPmalonyl-[acyl-carrier-protein] C-acyltransferase (decarboxylating) (EC 2.3.1.41), encoded by (HMPREF9702_RS17825 or HMPREF9702_RS02570) and (HMPREF9702_RS29365 or HMPREF9702_RS29360 or HMPREF9702_RS02590).
- 12-methyl-3-oxo-tridecanoyl-ACP + proton + Nicotinamide adenine dinucleotide phosphate - reduced <=> 12-methyl-3-hydroxy-tridecanoyl-ACP + Nicotinamide adenine dinucleotide phosphate in the cytosol. 12-methyl-3-oxo-tridecanoyl-ACPNADP+ oxidoreductase (EC 1.1.1.100), encoded by HMPREF9702_RS26780 or HMPREF9702_RS26630 or HMPREF9702_RS23550 or HMPREF9702_RS10705 or HMPREF9702_RS21325 or HMPREF9702_RS26820 or HMPREF9702_RS26665 or HMPREF9702_RS21335 or HMPREF9702_RS02580 or HMPREF9702_RS27480 or HMPREF9702_RS01875 or HMPREF9702_RS06290 or HMPREF9702_RS13115 or HMPREF9702_RS22985 or HMPREF9702_RS29035 or HMPREF9702_RS12045.
- 10-methyl-dodecanoyl-ACP + proton + Malonyl-[acyl-carrier protein] => 12-methyl-3-oxo-tetra-decanoyl-ACP + acyl carrier protein + Carbon dioxide in the cytosol. 10-methyl-dodecanoyl-ACPmalonyl-[acyl-carrier-protein] C-acyltransferase (decarboxylating) (EC 2.3.1.41), encoded by (HMPREF9702_RS02570 or HMPREF9702_RS17825) and (HMPREF9702_RS02590 or HMPREF9702_RS29365 or HMPREF9702_RS29360).
- 12-methyl-3-oxo-tetra-decanoyl-ACP + proton + Nicotinamide adenine dinucleotide phosphate - reduced <=> 12-methyl-3-hydroxy-tetra-decanoyl-ACP + Nicotinamide adenine dinucleotide phosphate in the cytosol. 12-methyl-3-oxo-tetra-decanoyl-ACPNADP+ oxidoreductase (EC 1.1.1.100), encoded by HMPREF9702_RS27480 or HMPREF9702_RS29035 or HMPREF9702_RS06290 or HMPREF9702_RS01875 or HMPREF9702_RS22985 or HMPREF9702_RS13115 or HMPREF9702_RS12045 or HMPREF9702_RS26780 or HMPREF9702_RS26820 or HMPREF9702_RS21325 or HMPREF9702_RS26630 or HMPREF9702_RS10705 or HMPREF9702_RS23550 or HMPREF9702_RS21335 or HMPREF9702_RS26665 or HMPREF9702_RS02580.
- 12-methyl-3-hydroxy-tetra-decanoyl-ACP => 12-methyl-trans-tetra-dec-2-enoyl-ACP + Water in the cytosol. 12-methyl-3-hydroxy-tetra-decanoyl-ACP hydro-lyase (EC 4.2.1.59), no gene assigned.
- 12-methyl-trans-tetra-dec-2-enoyl-ACP + proton + Nicotinamide adenine dinucleotide phosphate - reduced => 12-methyl-tetra-decanoyl-ACP + Nicotinamide adenine dinucleotide phosphate in the cytosol. 12mtmrs2eACP[c][e]:nad[c]P+ oxidoreductase (A-specific) (EC 1.3.1.10), encoded by HMPREF9702_RS09685.
- 12-methyl-tetra-decanoyl-ACP + proton + Malonyl-[acyl-carrier protein] => 14-methyl-3-oxo-hexa-decanoyl-ACP + acyl carrier protein + Carbon dioxide in the cytosol. 12-methyl-tetra-decanoyl-ACPmalonyl-[acyl-carrier-protein] C-acyltransferase (decarboxylating) (EC 2.3.1.41), encoded by (HMPREF9702_RS02570 or HMPREF9702_RS17825) and (HMPREF9702_RS02590 or HMPREF9702_RS29360 or HMPREF9702_RS29365).
- 14-methyl-3-oxo-hexa-decanoyl-ACP + proton + Nicotinamide adenine dinucleotide phosphate - reduced <=> 14-methyl-3-hydroxy-hexa-decanoyl-ACP + Nicotinamide adenine dinucleotide phosphate in the cytosol. 14-methyl-3-oxo-hexa-decanoyl-ACPNADP+ oxidoreductase (EC 1.1.1.100), encoded by HMPREF9702_RS26665 or HMPREF9702_RS21335 or HMPREF9702_RS02580 or HMPREF9702_RS26780 or HMPREF9702_RS23550 or HMPREF9702_RS26630 or HMPREF9702_RS10705 or HMPREF9702_RS26820 or HMPREF9702_RS21325 or HMPREF9702_RS12045 or HMPREF9702_RS27480 or HMPREF9702_RS01875 or HMPREF9702_RS06290 or HMPREF9702_RS13115 or HMPREF9702_RS22985 or HMPREF9702_RS29035.
- 14-methyl-3-hydroxy-hexa-decanoyl-ACP => 14-methyl-trans-hexa-dec-2-enoyl-ACP + Water in the cytosol. 14-methyl-3-hydroxy-hexa-decanoyl-ACP hydro-lyase (EC 4.2.1.59), no gene assigned.
- 14-methyl-trans-hexa-dec-2-enoyl-ACP + proton + Nicotinamide adenine dinucleotide phosphate - reduced => 14-methyl-hexa-decanoyl-ACP + Nicotinamide adenine dinucleotide phosphate in the cytosol. 14mtpalm2eACP[c][e]:nad[c]P+ oxidoreductase (A-specific) (EC 1.3.1.10), encoded by HMPREF9702_RS09685.
- 14-methyl-trans-hexa-dec-2-enoyl-ACP + proton + Nicotinamide adenine dinucleotide - reduced => 14-methyl-hexa-decanoyl-ACP + Nicotinamide adenine dinucleotide in the cytosol. 14-methyl-trans-hexa-dec-2-enoyl-ACPNAD+ oxidoreductase (A-specific) (EC 1.3.1.9), encoded by HMPREF9702_RS25645 or HMPREF9702_RS12200.
- 12-methyl-trans-tetra-dec-2-enoyl-ACP + proton + Nicotinamide adenine dinucleotide - reduced => 12-methyl-tetra-decanoyl-ACP + Nicotinamide adenine dinucleotide in the cytosol. 12-methyl-trans-tetra-dec-2-enoyl-ACPNAD+ oxidoreductase (A-specific) (EC 1.3.1.9), encoded by HMPREF9702_RS25645 or HMPREF9702_RS12200.
- 11-methyl-dodecanoyl-ACP + proton + Malonyl-[acyl-carrier protein] => 13-methyl-3-oxo-tetra-decanoyl-ACP + acyl carrier protein + Carbon dioxide in the cytosol. 11-methyl-dodecanoyl-ACPmalonyl-[acyl-carrier-protein] C-acyltransferase (decarboxylating) (EC 2.3.1.41), encoded by (HMPREF9702_RS29365 or HMPREF9702_RS29360 or HMPREF9702_RS02590) and (HMPREF9702_RS02570 or HMPREF9702_RS17825).
- 13-methyl-3-oxo-tetra-decanoyl-ACP + proton + Nicotinamide adenine dinucleotide phosphate - reduced <=> 13-methyl-3-hydroxy-tetra-decanoyl-ACP + Nicotinamide adenine dinucleotide phosphate in the cytosol. 13-methyl-3-oxo-tetra-decanoyl-ACPNADP+ oxidoreductase (EC 1.1.1.100), encoded by HMPREF9702_RS06290 or HMPREF9702_RS22985 or HMPREF9702_RS01875 or HMPREF9702_RS13115 or HMPREF9702_RS29035 or HMPREF9702_RS27480 or HMPREF9702_RS12045 or HMPREF9702_RS26630 or HMPREF9702_RS23550 or HMPREF9702_RS10705 or HMPREF9702_RS26820 or HMPREF9702_RS21325 or HMPREF9702_RS26780 or HMPREF9702_RS02580 or HMPREF9702_RS26665 or HMPREF9702_RS21335.
- 13-methyl-3-hydroxy-tetra-decanoyl-ACP => 13-methyl-trans-tetra-dec-2-enoyl-ACP + Water in the cytosol. 13-methyl-3-hydroxy-tetra-decanoyl-ACP hydro-lyase (EC 4.2.1.59), no gene assigned.
- 13-methyl-trans-tetra-dec-2-enoyl-ACP + proton + Nicotinamide adenine dinucleotide phosphate - reduced => 13-methyl-tetra-decanoyl-ACP + Nicotinamide adenine dinucleotide phosphate in the cytosol. 13mtmrs2eACP[c][e]:nad[c]P+ oxidoreductase (A-specific) (EC 1.3.1.10), encoded by HMPREF9702_RS09685.
- 13-methyl-tetra-decanoyl-ACP + proton + Malonyl-[acyl-carrier protein] => 15-methyl-3-oxo-hexa-decanoyl-ACP + acyl carrier protein + Carbon dioxide in the cytosol. 13-methyl-tetra-decanoyl-ACPmalonyl-[acyl-carrier-protein] C-acyltransferase (decarboxylating) (EC 2.3.1.41), encoded by (HMPREF9702_RS02590 or HMPREF9702_RS29365 or HMPREF9702_RS29360) and (HMPREF9702_RS02570 or HMPREF9702_RS17825).
- 15-methyl-3-oxo-hexa-decanoyl-ACP + proton + Nicotinamide adenine dinucleotide phosphate - reduced <=> 15-methyl-3-hydroxy-hexa-decanoyl-ACP + Nicotinamide adenine dinucleotide phosphate in the cytosol. 15-methyl-3-oxo-hexa-decanoyl-ACPNADP+ oxidoreductase (EC 1.1.1.100), encoded by HMPREF9702_RS23550 or HMPREF9702_RS26630 or HMPREF9702_RS10705 or HMPREF9702_RS21325 or HMPREF9702_RS26820 or HMPREF9702_RS26780 or HMPREF9702_RS02580 or HMPREF9702_RS26665 or HMPREF9702_RS21335 or HMPREF9702_RS01875 or HMPREF9702_RS06290 or HMPREF9702_RS22985 or HMPREF9702_RS13115 or HMPREF9702_RS29035 or HMPREF9702_RS27480 or HMPREF9702_RS12045.
- 15-methyl-3-hydroxy-hexa-decanoyl-ACP => 15-methyl-trans-hexa-dec-2-enoyl-ACP + Water in the cytosol. 15-methyl-3-hydroxy-hexa-decanoyl-ACP hydro-lyase (EC 4.2.1.59), no gene assigned.
- 15-methyl-trans-hexa-dec-2-enoyl-ACP + proton + Nicotinamide adenine dinucleotide phosphate - reduced => 15-methyl-hexa-decanoyl-ACP + Nicotinamide adenine dinucleotide phosphate in the cytosol. 15mtpalm2eACP[c][e]:nad[c]P+ oxidoreductase (A-specific) (EC 1.3.1.10), encoded by HMPREF9702_RS09685.
- 15-methyl-trans-hexa-dec-2-enoyl-ACP + proton + Nicotinamide adenine dinucleotide - reduced => 15-methyl-hexa-decanoyl-ACP + Nicotinamide adenine dinucleotide in the cytosol. 15-methyl-trans-hexa-dec-2-enoyl-ACPNAD+ oxidoreductase (A-specific) (EC 1.3.1.9), encoded by HMPREF9702_RS12200 or HMPREF9702_RS25645.
- 13-methyl-trans-tetra-dec-2-enoyl-ACP + proton + Nicotinamide adenine dinucleotide - reduced => 13-methyl-tetra-decanoyl-ACP + Nicotinamide adenine dinucleotide in the cytosol. 13-methyl-trans-tetra-dec-2-enoyl-ACPNAD+ oxidoreductase (A-specific) (EC 1.3.1.9), encoded by HMPREF9702_RS12200 or HMPREF9702_RS25645.
- 12-methyl-tridecanoyl-ACP + proton + Malonyl-[acyl-carrier protein] => 14-methyl-3-oxo-pentadecanoyl-ACP + acyl carrier protein + Carbon dioxide in the cytosol. 12-methyl-tridecanoyl-ACPmalonyl-[acyl-carrier-protein] C-acyltransferase (decarboxylating) (EC 2.3.1.41), encoded by (HMPREF9702_RS02570 or HMPREF9702_RS17825) and (HMPREF9702_RS02590 or HMPREF9702_RS29365 or HMPREF9702_RS29360).
- 14-methyl-3-oxo-pentadecanoyl-ACP + proton + Nicotinamide adenine dinucleotide phosphate - reduced <=> 14-methyl-3-hydroxy-pentadecanoyl-ACP + Nicotinamide adenine dinucleotide phosphate in the cytosol. 14-methyl-3-oxo-pentadecanoyl-ACPNADP+ oxidoreductase (EC 1.1.1.100), encoded by HMPREF9702_RS02580 or HMPREF9702_RS26665 or HMPREF9702_RS21335 or HMPREF9702_RS26630 or HMPREF9702_RS23550 or HMPREF9702_RS10705 or HMPREF9702_RS21325 or HMPREF9702_RS26820 or HMPREF9702_RS26780 or HMPREF9702_RS12045 or HMPREF9702_RS01875 or HMPREF9702_RS06290 or HMPREF9702_RS22985 or HMPREF9702_RS13115 or HMPREF9702_RS29035 or HMPREF9702_RS27480.
- proton + Malonyl-[acyl-carrier protein] + Myristoyl-ACP (n-C14:0ACP) => 3-Oxohexadecanoyl-[acyl-carrier protein] + acyl carrier protein + Carbon dioxide in the cytosol. 3-oxoacyl-[acyl-carrier-protein] synthase (n-C16:0) (EC 2.3.1.41), encoded by ((HMPREF9702_RS02570 or HMPREF9702_RS17825) and (HMPREF9702_RS02590 or HMPREF9702_RS29365 or HMPREF9702_RS29360)) or HMPREF9702_RS19680.
- 3-Oxohexadecanoyl-[acyl-carrier protein] + proton + Nicotinamide adenine dinucleotide phosphate - reduced <=> R-3-hydroxypalmitoyl-[acyl-carrier protein] + Nicotinamide adenine dinucleotide phosphate in the cytosol. 3-oxoacyl-[acyl-carrier-protein] reductase (n-C16:0) (EC 1.1.1.100), encoded by (HMPREF9702_RS12045 or HMPREF9702_RS27480 or HMPREF9702_RS29035 or HMPREF9702_RS01875 or HMPREF9702_RS13115 or HMPREF9702_RS06290 or HMPREF9702_RS22985 or HMPREF9702_RS21335 or HMPREF9702_RS26665 or HMPREF9702_RS02580 or HMPREF9702_RS26780 or HMPREF9702_RS21325 or HMPREF9702_RS26820 or HMPREF9702_RS23550 or HMPREF9702_RS26630 or HMPREF9702_RS10705) or WP_016451176.1.
- proton + Malonyl-[acyl-carrier protein] + Palmitoyl-ACP (n-C16:0ACP) => 3-Oxooctadecanoyl-[acyl-carrier protein] + acyl carrier protein + Carbon dioxide in the cytosol. 3-oxoacyl-[acyl-carrier-protein] synthase (n-C18:0) (EC 2.3.1.41), encoded by (HMPREF9702_RS02570 or HMPREF9702_RS17825) and (HMPREF9702_RS02590 or HMPREF9702_RS29360 or HMPREF9702_RS29365).
- 3-Oxooctadecanoyl-[acyl-carrier protein] + proton + Nicotinamide adenine dinucleotide phosphate - reduced <=> (R)-3-Hydroxyoctadecanoyl-[acyl-carrier protein] + Nicotinamide adenine dinucleotide phosphate in the cytosol. 3-oxoacyl-[acyl-carrier-protein] reductase (n-C18:0) (EC 1.1.1.100), encoded by HMPREF9702_RS26665 or HMPREF9702_RS21335 or HMPREF9702_RS02580 or HMPREF9702_RS26780 or HMPREF9702_RS26630 or HMPREF9702_RS23550 or HMPREF9702_RS10705 or HMPREF9702_RS26820 or HMPREF9702_RS21325 or HMPREF9702_RS12045 or HMPREF9702_RS27480 or HMPREF9702_RS01875 or HMPREF9702_RS13115 or HMPREF9702_RS06290 or HMPREF9702_RS22985 or HMPREF9702_RS29035.
- 2-methylpropionyl-ACP,isobutyryl-ACP + proton + Malonyl-[acyl-carrier protein] => 4-methyl-3-oxo-pentanoyl-ACP + acyl carrier protein + Carbon dioxide in the cytosol. 2-methylpropionyl-ACPmalonyl-[acyl-carrier-protein] C-acyltransferase (decarboxylating) (EC 2.3.1.41), encoded by (HMPREF9702_RS29365 or HMPREF9702_RS29360 or HMPREF9702_RS02590) and (HMPREF9702_RS17825 or HMPREF9702_RS02570).
- 4-methyl-3-oxo-pentanoyl-ACP + proton + Nicotinamide adenine dinucleotide phosphate - reduced <=> 4-methyl-3-hydroxy-pentanoyl-ACP + Nicotinamide adenine dinucleotide phosphate in the cytosol. 4-methyl-3-oxo-pentanoyl-ACPNADP+ oxidoreductase (EC 1.1.1.100), encoded by HMPREF9702_RS12045 or HMPREF9702_RS27480 or HMPREF9702_RS01875 or HMPREF9702_RS06290 or HMPREF9702_RS13115 or HMPREF9702_RS22985 or HMPREF9702_RS29035 or HMPREF9702_RS26665 or HMPREF9702_RS21335 or HMPREF9702_RS02580 or HMPREF9702_RS26780 or HMPREF9702_RS26630 or HMPREF9702_RS23550 or HMPREF9702_RS10705 or HMPREF9702_RS21325 or HMPREF9702_RS26820.
- 3-methylbutanoyl-ACP,isovaleryl-ACP + proton + Malonyl-[acyl-carrier protein] => 5-methyl-3-oxo-hexanoyl-ACP + acyl carrier protein + Carbon dioxide in the cytosol. 3-methylbutanoyl-ACPmalonyl-[acyl-carrier-protein] C-acyltransferase (decarboxylating) (EC 2.3.1.41), encoded by (HMPREF9702_RS29365 or HMPREF9702_RS29360 or HMPREF9702_RS02590) and (HMPREF9702_RS02570 or HMPREF9702_RS17825).
- 5-methyl-3-oxo-hexanoyl-ACP + proton + Nicotinamide adenine dinucleotide phosphate - reduced <=> 5-methyl-3-hydroxy-hexanoyl-ACP + Nicotinamide adenine dinucleotide phosphate in the cytosol. 5-methyl-3-oxo-hexanoyl-ACPNADP+ oxidoreductase (EC 1.1.1.100), encoded by HMPREF9702_RS27480 or HMPREF9702_RS29035 or HMPREF9702_RS01875 or HMPREF9702_RS22985 or HMPREF9702_RS06290 or HMPREF9702_RS13115 or HMPREF9702_RS12045 or HMPREF9702_RS26780 or HMPREF9702_RS21325 or HMPREF9702_RS26820 or HMPREF9702_RS26630 or HMPREF9702_RS23550 or HMPREF9702_RS10705 or HMPREF9702_RS21335 or HMPREF9702_RS26665 or HMPREF9702_RS02580.
- 5-methyl-3-hydroxy-hexanoyl-ACP => 5-methyl-trans-hex-2-enoyl-ACP + Water in the cytosol. 5-methyl-3-hydroxy-hexanoyl-ACP hydro-lyase (EC 4.2.1.59), no gene assigned.
- 5-methyl-trans-hex-2-enoyl-ACP + proton + Nicotinamide adenine dinucleotide phosphate - reduced => 5-methyl-hexanoyl-ACP + Nicotinamide adenine dinucleotide phosphate in the cytosol. 5mthex2eACP[c][e]:nad[c]P+ oxidoreductase (A-specific) (EC 1.3.1.10), encoded by HMPREF9702_RS09685.
- 5-methyl-hexanoyl-ACP + proton + Malonyl-[acyl-carrier protein] => 7-methyl-3-oxo-octanoyl-ACP + acyl carrier protein + Carbon dioxide in the cytosol. 5-methyl-hexanoyl-ACPmalonyl-[acyl-carrier-protein] C-acyltransferase (decarboxylating) (EC 2.3.1.41), encoded by (HMPREF9702_RS02590 or HMPREF9702_RS29365 or HMPREF9702_RS29360) and (HMPREF9702_RS17825 or HMPREF9702_RS02570).
- 7-methyl-3-oxo-octanoyl-ACP + proton + Nicotinamide adenine dinucleotide phosphate - reduced <=> 7-methyl-3-hydroxy-octanoyl-ACP + Nicotinamide adenine dinucleotide phosphate in the cytosol. 7-methyl-3-oxo-octanoyl-ACPNADP+ oxidoreductase (EC 1.1.1.100), encoded by HMPREF9702_RS13115 or HMPREF9702_RS06290 or HMPREF9702_RS22985 or HMPREF9702_RS01875 or HMPREF9702_RS29035 or HMPREF9702_RS27480 or HMPREF9702_RS12045 or HMPREF9702_RS26630 or HMPREF9702_RS23550 or HMPREF9702_RS10705 or HMPREF9702_RS26820 or HMPREF9702_RS21325 or HMPREF9702_RS26780 or HMPREF9702_RS02580 or HMPREF9702_RS26665 or HMPREF9702_RS21335.
- 7-methyl-3-hydroxy-octanoyl-ACP => 7-methyl-trans-oct-2-enoyl-ACP + Water in the cytosol. 7-methyl-3-hydroxy-octanoyl-ACP hydro-lyase (EC 4.2.1.59), no gene assigned.
- 7-methyl-trans-oct-2-enoyl-ACP + proton + Nicotinamide adenine dinucleotide phosphate - reduced => 7-methyl-octanoyl-ACP + Nicotinamide adenine dinucleotide phosphate in the cytosol. 7mtoct2eACP[c][e]:nad[c]P+ oxidoreductase (A-specific) (EC 1.3.1.10), encoded by HMPREF9702_RS09685.
- 7-methyl-octanoyl-ACP + proton + Malonyl-[acyl-carrier protein] => 9-methyl-3-oxo-decanoyl-ACP + acyl carrier protein + Carbon dioxide in the cytosol. 7-methyl-octanoyl-ACPmalonyl-[acyl-carrier-protein] C-acyltransferase (decarboxylating) (EC 2.3.1.41), encoded by (HMPREF9702_RS29365 or HMPREF9702_RS29360 or HMPREF9702_RS02590) and (HMPREF9702_RS02570 or HMPREF9702_RS17825).
- 9-methyl-3-oxo-decanoyl-ACP + proton + Nicotinamide adenine dinucleotide phosphate - reduced <=> 9-methyl-3-hydroxy-decanoyl-ACP + Nicotinamide adenine dinucleotide phosphate in the cytosol. 9-methyl-3-oxo-decanoyl-ACPNADP+ oxidoreductase (EC 1.1.1.100), encoded by HMPREF9702_RS12045 or HMPREF9702_RS27480 or HMPREF9702_RS29035 or HMPREF9702_RS06290 or HMPREF9702_RS01875 or HMPREF9702_RS13115 or HMPREF9702_RS22985 or HMPREF9702_RS21335 or HMPREF9702_RS26665 or HMPREF9702_RS02580 or HMPREF9702_RS26780 or HMPREF9702_RS26820 or HMPREF9702_RS21325 or HMPREF9702_RS26630 or HMPREF9702_RS23550 or HMPREF9702_RS10705.
- 9-methyl-3-hydroxy-decanoyl-ACP => 9-methyl-trans-dec-2-enoyl-ACP + Water in the cytosol. 9-methyl-3-hydroxy-decanoyl-ACP hydro-lyase (EC 4.2.1.59), no gene assigned.
- 9-methyl-trans-dec-2-enoyl-ACP + proton + Nicotinamide adenine dinucleotide phosphate - reduced => 9-methyl-decanoyl-ACP + Nicotinamide adenine dinucleotide phosphate in the cytosol. 9mtdec2eACP[c][e]:nad[c]P+ oxidoreductase (A-specific (EC 1.3.1.10), encoded by HMPREF9702_RS09685.
- 9-methyl-decanoyl-ACP + proton + Malonyl-[acyl-carrier protein] => 11-methyl-3-oxo-dodecanoyl-ACP + acyl carrier protein + Carbon dioxide in the cytosol. 9-methyl-decanoyl-ACPmalonyl-[acyl-carrier-protein] C-acyltransferase (decarboxylating) (EC 2.3.1.41), encoded by (HMPREF9702_RS02590 or HMPREF9702_RS29365 or HMPREF9702_RS29360) and (HMPREF9702_RS02570 or HMPREF9702_RS17825).
- 11-methyl-3-oxo-dodecanoyl-ACP + proton + Nicotinamide adenine dinucleotide phosphate - reduced <=> 11-methyl-3-hydroxy-dodecanoyl-ACP + Nicotinamide adenine dinucleotide phosphate in the cytosol. 11-methyl-3-oxo-dodecanoyl-ACPNADP+ oxidoreductase (EC 1.1.1.100), encoded by HMPREF9702_RS12045 or HMPREF9702_RS29035 or HMPREF9702_RS01875 or HMPREF9702_RS06290 or HMPREF9702_RS22985 or HMPREF9702_RS13115 or HMPREF9702_RS27480 or HMPREF9702_RS02580 or HMPREF9702_RS21335 or HMPREF9702_RS26665 or HMPREF9702_RS26820 or HMPREF9702_RS21325 or HMPREF9702_RS23550 or HMPREF9702_RS26630 or HMPREF9702_RS10705 or HMPREF9702_RS26780.
- 11-methyl-3-hydroxy-dodecanoyl-ACP => 11-methyl-trans-dodec-2-enoyl-ACP + Water in the cytosol. 11-methyl-3-hydroxy-dodecanoyl-ACP hydro-lyase (EC 4.2.1.59), no gene assigned.
- 11-methyl-trans-dodec-2-enoyl-ACP + proton + Nicotinamide adenine dinucleotide phosphate - reduced => 11-methyl-dodecanoyl-ACP + Nicotinamide adenine dinucleotide phosphate in the cytosol. 11mtddec2eACP[c][e]:nad[c]P+ oxidoreductase (A-specific) (EC 1.3.1.10), encoded by HMPREF9702_RS09685.
- 11-methyl-trans-dodec-2-enoyl-ACP + proton + Nicotinamide adenine dinucleotide - reduced => 11-methyl-dodecanoyl-ACP + Nicotinamide adenine dinucleotide in the cytosol. 11-methyl-trans-dodec-2-enoyl-ACPNAD+ oxidoreductase (A-specific) (EC 1.3.1.9), encoded by HMPREF9702_RS25645 or HMPREF9702_RS12200.
- 9-methyl-trans-dec-2-enoyl-ACP + proton + Nicotinamide adenine dinucleotide - reduced => 9-methyl-decanoyl-ACP + Nicotinamide adenine dinucleotide in the cytosol. 9-methyl-trans-dec-2-enoyl-ACPNAD+ oxidoreductase (A-specific) (EC 1.3.1.9), encoded by HMPREF9702_RS12200 or HMPREF9702_RS25645.
- 7-methyl-trans-oct-2-enoyl-ACP + proton + Nicotinamide adenine dinucleotide - reduced => 7-methyl-octanoyl-ACP + Nicotinamide adenine dinucleotide in the cytosol. 7-methyl-trans-oct-2-enoyl-ACPNAD+ oxidoreductase (A-specific) (EC 1.3.1.9), encoded by HMPREF9702_RS25645 or HMPREF9702_RS12200.
- 5-methyl-trans-hex-2-enoyl-ACP + proton + Nicotinamide adenine dinucleotide - reduced => 5-methyl-hexanoyl-ACP + Nicotinamide adenine dinucleotide in the cytosol. 5-methyl-trans-hex-2-enoyl-ACPNAD+ oxidoreductase (A-specific) (EC 1.3.1.9), encoded by HMPREF9702_RS12200 or HMPREF9702_RS25645.
- 2-methylbutanoyl-ACP,2-methylbutyryl-ACP + proton + Malonyl-[acyl-carrier protein] => 4-methyl-3-oxo-hexanoyl-ACP + acyl carrier protein + Carbon dioxide in the cytosol. 4-methyl-3-oxo-hexanoyl-ACPmalonyl-[acyl-carrier-protein] C-acyltransferase (decarboxylating) (EC 2.3.1.41), encoded by (HMPREF9702_RS17825 or HMPREF9702_RS02570) and (HMPREF9702_RS29360 or HMPREF9702_RS29365 or HMPREF9702_RS02590).
- 4-methyl-3-oxo-hexanoyl-ACP + proton + Nicotinamide adenine dinucleotide phosphate - reduced <=> 4-methyl-3-hydroxy-hexanoyl-ACP + Nicotinamide adenine dinucleotide phosphate in the cytosol. 4-methyl-3-oxo-hexanoyl-ACPNADP+ oxidoreductase (EC 1.1.1.100), encoded by HMPREF9702_RS12045 or HMPREF9702_RS01875 or HMPREF9702_RS06290 or HMPREF9702_RS13115 or HMPREF9702_RS22985 or HMPREF9702_RS29035 or HMPREF9702_RS27480 or HMPREF9702_RS02580 or HMPREF9702_RS26665 or HMPREF9702_RS21335 or HMPREF9702_RS26630 or HMPREF9702_RS23550 or HMPREF9702_RS10705 or HMPREF9702_RS26820 or HMPREF9702_RS21325 or HMPREF9702_RS26780.
- 4-methyl-3-hydroxy-hexanoyl-ACP => 4-methyl-trans-hex-2-enoyl-ACP + Water in the cytosol. 4-methyl-3-hydroxy-hexanoyl-ACP hydro-lyase (EC 4.2.1.59), no gene assigned.
- 4-methyl-trans-hex-2-enoyl-ACP + proton + Nicotinamide adenine dinucleotide phosphate - reduced => 4-methyl-hexanoyl-ACP + Nicotinamide adenine dinucleotide phosphate in the cytosol. 4mthex2eACP[c][e]:nad[c]P+ oxidoreductase (A-specific) (EC 1.3.1.10), encoded by HMPREF9702_RS09685.
- 4-methyl-hexanoyl-ACP + proton + Malonyl-[acyl-carrier protein] => 6-methyl-3-oxo-octanoyl-ACP + acyl carrier protein + Carbon dioxide in the cytosol. 4-methyl-hexanoyl-ACPmalonyl-[acyl-carrier-protein] C-acyltransferase (decarboxylating) (EC 2.3.1.41), encoded by (HMPREF9702_RS17825 or HMPREF9702_RS02570) and (HMPREF9702_RS29365 or HMPREF9702_RS29360 or HMPREF9702_RS02590).
- 6-methyl-3-oxo-octanoyl-ACP + proton + Nicotinamide adenine dinucleotide phosphate - reduced <=> 6-methyl-3-hydroxy-octanoyl-ACP + Nicotinamide adenine dinucleotide phosphate in the cytosol. 6-methyl-3-oxo-octanoyl-ACPNADP+ oxidoreductase (EC 1.1.1.100), encoded by HMPREF9702_RS02580 or HMPREF9702_RS26665 or HMPREF9702_RS21335 or HMPREF9702_RS26630 or HMPREF9702_RS23550 or HMPREF9702_RS10705 or HMPREF9702_RS21325 or HMPREF9702_RS26820 or HMPREF9702_RS26780 or HMPREF9702_RS12045 or HMPREF9702_RS01875 or HMPREF9702_RS22985 or HMPREF9702_RS06290 or HMPREF9702_RS13115 or HMPREF9702_RS29035 or HMPREF9702_RS27480.
- 6-methyl-3-hydroxy-octanoyl-ACP => 6-methyl-trans-oct-2-enoyl-ACP + Water in the cytosol. 6-methyl-3-hydroxy-octanoyl-ACP hydro-lyase (EC 4.2.1.59), no gene assigned.
- 6-methyl-trans-oct-2-enoyl-ACP + proton + Nicotinamide adenine dinucleotide phosphate - reduced => 6-methyl-octanoyl-ACP + Nicotinamide adenine dinucleotide phosphate in the cytosol. 6mtoct2eACP[c][e]:nad[c]P+ oxidoreductase (A-specific) (EC 1.3.1.10), encoded by HMPREF9702_RS09685.
- 6-methyl-octanoyl-ACP + proton + Malonyl-[acyl-carrier protein] => 8-methyl-3-oxo-decanoyl-ACP + acyl carrier protein + Carbon dioxide in the cytosol. 6-methyl-octanoyl-ACPmalonyl-[acyl-carrier-protein] C-acyltransferase (decarboxylating) (EC 2.3.1.41), encoded by (HMPREF9702_RS29365 or HMPREF9702_RS29360 or HMPREF9702_RS02590) and (HMPREF9702_RS02570 or HMPREF9702_RS17825).
- 8-methyl-3-oxo-decanoyl-ACP + proton + Nicotinamide adenine dinucleotide phosphate - reduced <=> 8-methyl-3-hydroxy-decanoyl-ACP + Nicotinamide adenine dinucleotide phosphate in the cytosol. 8-methyl-3-oxo-decanoyl-ACPNADP+ oxidoreductase (EC 1.1.1.100), encoded by HMPREF9702_RS29035 or HMPREF9702_RS06290 or HMPREF9702_RS22985 or HMPREF9702_RS13115 or HMPREF9702_RS01875 or HMPREF9702_RS27480 or HMPREF9702_RS12045 or HMPREF9702_RS21325 or HMPREF9702_RS26820 or HMPREF9702_RS26630 or HMPREF9702_RS23550 or HMPREF9702_RS10705 or HMPREF9702_RS26780 or HMPREF9702_RS02580 or HMPREF9702_RS21335 or HMPREF9702_RS26665.
- 8-methyl-3-hydroxy-decanoyl-ACP => 8-methyl-trans-dec-2-enoyl-ACP + Water in the cytosol. 8-methyl-3-hydroxy-decanoyl-ACP hydro-lyase (EC 4.2.1.59), no gene assigned.
- 8-methyl-trans-dec-2-enoyl-ACP + proton + Nicotinamide adenine dinucleotide phosphate - reduced => 8-methyl-decanoyl-ACP + Nicotinamide adenine dinucleotide phosphate in the cytosol. 8mtdec2eACP[c][e]:nad[c]P+ oxidoreductase (A-specific) (EC 1.3.1.10), encoded by HMPREF9702_RS09685.
- 8-methyl-decanoyl-ACP + proton + Malonyl-[acyl-carrier protein] => 10-methyl-3-oxo-dodecanoyl-ACP + acyl carrier protein + Carbon dioxide in the cytosol. 8-methyl-decanoyl-ACPmalonyl-[acyl-carrier-protein] C-acyltransferase (decarboxylating) (EC 2.3.1.41), encoded by (HMPREF9702_RS17825 or HMPREF9702_RS02570) and (HMPREF9702_RS02590 or HMPREF9702_RS29360 or HMPREF9702_RS29365).
- 10-methyl-3-oxo-dodecanoyl-ACP + proton + Nicotinamide adenine dinucleotide phosphate - reduced <=> 10-methyl-3-hydroxy-dodecanoyl-ACP + Nicotinamide adenine dinucleotide phosphate in the cytosol. 10-methyl-3-oxo-dodecanoyl-ACPNADP+ oxidoreductase (EC 1.1.1.100), encoded by HMPREF9702_RS29035 or HMPREF9702_RS06290 or HMPREF9702_RS22985 or HMPREF9702_RS01875 or HMPREF9702_RS13115 or HMPREF9702_RS27480 or HMPREF9702_RS12045 or HMPREF9702_RS21325 or HMPREF9702_RS26820 or HMPREF9702_RS23550 or HMPREF9702_RS26630 or HMPREF9702_RS10705 or HMPREF9702_RS26780 or HMPREF9702_RS02580 or HMPREF9702_RS21335 or HMPREF9702_RS26665.
- 10-methyl-3-hydroxy-dodecanoyl-ACP => 10-methyl-trans-dodec-2-enoyl-ACP + Water in the cytosol. 10-methyl-3-hydroxy-dodecanoyl-ACP hydro-lyase (EC 4.2.1.59), no gene assigned.
- 10-methyl-trans-dodec-2-enoyl-ACP + proton + Nicotinamide adenine dinucleotide phosphate - reduced => 10-methyl-dodecanoyl-ACP + Nicotinamide adenine dinucleotide phosphate in the cytosol. 10mtddec2eACP[c][e]:nad[c]P+ oxidoreductase (A-specific) (EC 1.3.1.10), encoded by HMPREF9702_RS09685.
- 10-methyl-trans-dodec-2-enoyl-ACP + proton + Nicotinamide adenine dinucleotide - reduced => 10-methyl-dodecanoyl-ACP + Nicotinamide adenine dinucleotide in the cytosol. 10-methyl-trans-dodec-2-enoyl-ACPNAD+ oxidoreductase (A-specific) (EC 1.3.1.9), encoded by HMPREF9702_RS12200 or HMPREF9702_RS25645.
- 8-methyl-trans-dec-2-enoyl-ACP + proton + Nicotinamide adenine dinucleotide - reduced => 8-methyl-decanoyl-ACP + Nicotinamide adenine dinucleotide in the cytosol. 8-methyl-trans-dec-2-enoyl-ACPNAD+ oxidoreductase (A-specific) (EC 1.3.1.9), encoded by HMPREF9702_RS12200 or HMPREF9702_RS25645.
- 6-methyl-trans-oct-2-enoyl-ACP + proton + Nicotinamide adenine dinucleotide - reduced => 6-methyl-octanoyl-ACP + Nicotinamide adenine dinucleotide in the cytosol. 6-methyl-trans-oct-2-enoyl-ACPNAD+ oxidoreductase (A-specific) (EC 1.3.1.9), encoded by HMPREF9702_RS12200 or HMPREF9702_RS25645.
- 4-methyl-trans-hex-2-enoyl-ACP + proton + Nicotinamide adenine dinucleotide - reduced => 4-methyl-hexanoyl-ACP + Nicotinamide adenine dinucleotide in the cytosol. 4-methyl-trans-hex-2-enoyl-ACPNAD+ oxidoreductase (A-specific) (EC 1.3.1.9), encoded by HMPREF9702_RS12200 or HMPREF9702_RS25645.
- 4-methyl-pentanoyl-ACP + proton + Malonyl-[acyl-carrier protein] => 6-methyl-3-oxo-heptanoyl-ACP + acyl carrier protein + Carbon dioxide in the cytosol. 4-methyl-pentanoyl-ACPmalonyl-[acyl-carrier-protein] C-acyltransferase (decarboxylating) (EC 2.3.1.41), encoded by (HMPREF9702_RS02590 or HMPREF9702_RS29360 or HMPREF9702_RS29365) and (HMPREF9702_RS02570 or HMPREF9702_RS17825).
- 6-methyl-3-oxo-heptanoyl-ACP + proton + Nicotinamide adenine dinucleotide phosphate - reduced <=> 6-methyl-3-hydroxy-heptanoyl-ACP + Nicotinamide adenine dinucleotide phosphate in the cytosol. 6-methyl-3-oxo-heptanoyl-ACPNADP+ oxidoreductase (EC 1.1.1.100), encoded by HMPREF9702_RS27480 or HMPREF9702_RS29035 or HMPREF9702_RS22985 or HMPREF9702_RS01875 or HMPREF9702_RS06290 or HMPREF9702_RS13115 or HMPREF9702_RS12045 or HMPREF9702_RS26780 or HMPREF9702_RS26820 or HMPREF9702_RS21325 or HMPREF9702_RS26630 or HMPREF9702_RS23550 or HMPREF9702_RS10705 or HMPREF9702_RS21335 or HMPREF9702_RS26665 or HMPREF9702_RS02580.
- Butyryl-ACP (n-C4:0ACP) + proton + Malonyl-[acyl-carrier protein] => 3-Oxohexanoyl-[acyl-carrier protein] + acyl carrier protein + Carbon dioxide in the cytosol. 3-oxoacyl-[acyl-carrier-protein] synthase (n-C6:0) (EC 2.3.1.41), encoded by ((HMPREF9702_RS17825 or HMPREF9702_RS02570) and (HMPREF9702_RS29365 or HMPREF9702_RS29360 or HMPREF9702_RS02590)) or HMPREF9702_RS19680.
- 3-Oxohexanoyl-[acyl-carrier protein] + proton + Nicotinamide adenine dinucleotide phosphate - reduced <=> (R)-3-Hydroxyhexanoyl-[acyl-carrier protein] + Nicotinamide adenine dinucleotide phosphate in the cytosol. 3-oxoacyl-[acyl-carrier-protein] reductase (n-C6:0) (EC 1.1.1.100), encoded by (HMPREF9702_RS29035 or HMPREF9702_RS01875 or HMPREF9702_RS06290 or HMPREF9702_RS22985 or HMPREF9702_RS13115 or HMPREF9702_RS27480 or HMPREF9702_RS12045 or HMPREF9702_RS26820 or HMPREF9702_RS21325 or HMPREF9702_RS26630 or HMPREF9702_RS23550 or HMPREF9702_RS10705 or HMPREF9702_RS26780 or HMPREF9702_RS02580 or HMPREF9702_RS21335 or HMPREF9702_RS26665) or WP_016451176.1.
- 6-methyl-heptanoyl-ACP + proton + Malonyl-[acyl-carrier protein] => 8-methyl-3-oxo-nonanoyl-ACP + acyl carrier protein + Carbon dioxide in the cytosol. 6-methyl-heptanoyl-ACPmalonyl-[acyl-carrier-protein] C-acyltransferase (decarboxylating) (EC 2.3.1.41), encoded by (HMPREF9702_RS17825 or HMPREF9702_RS02570) and (HMPREF9702_RS29365 or HMPREF9702_RS29360 or HMPREF9702_RS02590).
- 8-methyl-3-oxo-nonanoyl-ACP + proton + Nicotinamide adenine dinucleotide phosphate - reduced <=> 8-methyl-3-hydroxy-nonanoyl-ACP + Nicotinamide adenine dinucleotide phosphate in the cytosol. 8-methyl-3-oxo-nonanoyl-ACPNADP+ oxidoreductase (EC 1.1.1.100), encoded by HMPREF9702_RS27480 or HMPREF9702_RS29035 or HMPREF9702_RS01875 or HMPREF9702_RS22985 or HMPREF9702_RS13115 or HMPREF9702_RS06290 or HMPREF9702_RS12045 or HMPREF9702_RS26780 or HMPREF9702_RS21325 or HMPREF9702_RS26820 or HMPREF9702_RS26630 or HMPREF9702_RS23550 or HMPREF9702_RS10705 or HMPREF9702_RS21335 or HMPREF9702_RS26665 or HMPREF9702_RS02580.
- proton + Hexanoyl-ACP (n-C6:0ACP) + Malonyl-[acyl-carrier protein] => 3-Oxooctanoyl-[acyl-carrier protein] + acyl carrier protein + Carbon dioxide in the cytosol. 3-oxoacyl-[acyl-carrier-protein] synthase (n-C8:0) (EC 2.3.1.41), encoded by ((HMPREF9702_RS29365 or HMPREF9702_RS29360 or HMPREF9702_RS02590) and (HMPREF9702_RS17825 or HMPREF9702_RS02570)) or HMPREF9702_RS19680.
- 3-Oxooctanoyl-[acyl-carrier protein] + proton + Nicotinamide adenine dinucleotide phosphate - reduced <=> (R)-3-Hydroxyoctanoyl-[acyl-carrier protein] + Nicotinamide adenine dinucleotide phosphate in the cytosol. 3-oxoacyl-[acyl-carrier-protein] reductase (n-C8:0) (EC 1.1.1.100), encoded by (HMPREF9702_RS02580 or HMPREF9702_RS21335 or HMPREF9702_RS26665 or HMPREF9702_RS21325 or HMPREF9702_RS26820 or HMPREF9702_RS26630 or HMPREF9702_RS23550 or HMPREF9702_RS10705 or HMPREF9702_RS26780 or HMPREF9702_RS12045 or HMPREF9702_RS29035 or HMPREF9702_RS22985 or HMPREF9702_RS06290 or HMPREF9702_RS01875 or HMPREF9702_RS13115 or HMPREF9702_RS27480) or WP_016451176.1.

Subsystem: Fatty acid synthesis